Organism: Microterricola viridarii ERGS5 02, genome GCF_001542775.1 (Actinomycetota); 2 of 3 orthologous groups of one pathway present.

- ThrB, Homoserine kinase (COG0083; EC 2.7.1.39): AWU67_RS02690 (WP_082717126.1, 322 aa)
  L-homoserine + ATP = O-phospho-L-homoserine + ADP + H(+)
- ThrC, Threonine synthase (COG0498; EC 4.2.3.1): AWU67_RS02685 (WP_067226429.1, 365 aa)
  O-phospho-L-homoserine + H2O = L-threonine + phosphate
Not found in this genome: SrkA (COG2334)

Pathway or system: Threonine biosynthesis.
